fatty acid beta-oxidation (peroxisome, yeast) in Pylaiella littoralis
Subsystem of phaeogem Pylaiella littoralis, a genome-scale metabolic model of Pylaiella littoralis. It holds 3 reactions and 11 genes.

1. 2,3,4-saturated fatty acyl-CoA synthetase
   a 2,3,4-saturated fatty acid + CoA + ATP -> a 2,3,4-saturated fatty acyl CoA + diphosphate + AMP  (cytosol)
   Genes: (P_littoralis_Contig407_21_4) or (P_littoralis_Contig279_20_8) or (P_littoralis_Contig279_13_1) or (P_littoralis_Contig417_45_1) or (P_littoralis_Contig224_30_1)

2. acyl-CoA oxidase (octadecanoyl-CoA), peroxisomal
   a 2,3,4-saturated fatty acyl CoA + dioxygen -> a (2E)-2-enoyl-CoA + hydrogen peroxide  (cytosol)
   Genes: (P_littoralis_Contig307_23_2) or (P_littoralis_Contig34_12_4)

3. acetyl-CoA C-acyltransferase
   a 2,3,4-saturated 3-oxoacyl-CoA + CoA -> a 2,3,4-saturated fatty acyl CoA + acetyl-CoA  (cytosol)
   Genes: (P_littoralis_Contig71_67_1) or (P_littoralis_Contig209_10_1) or (P_littoralis_Contig308_5_4) or (P_littoralis_Contig153_4_4)

Genes: P_littoralis_Contig407_21_4, P_littoralis_Contig279_20_8, P_littoralis_Contig279_13_1, P_littoralis_Contig417_45_1, P_littoralis_Contig224_30_1, P_littoralis_Contig71_67_1, P_littoralis_Contig209_10_1, P_littoralis_Contig308_5_4, P_littoralis_Contig153_4_4, P_littoralis_Contig307_23_2, P_littoralis_Contig34_12_4